Spliceosome - Antennarius striatus (striated frogfish) (part 2 of 2)
KEGG pathway astr03040
Organism: Antennarius striatus (striated frogfish) (Eukaryotes > Animals > Fishes > other Teleostei)
Derived from the reference map by orthology, which does not show that the pathway is active here.

Genes
  137604367: U2 spliceosomal RNA [K14277]
  137604368: U2 spliceosomal RNA [K14277]
  137604369: U2 spliceosomal RNA [K14277]
  137604370: U2 spliceosomal RNA [K14277]
  137604371: U2 spliceosomal RNA [K14277]
  137604372: U2 spliceosomal RNA [K14277]
  137604374: U2 spliceosomal RNA [K14277]
  137604375: U2 spliceosomal RNA [K14277]
  137604376: U2 spliceosomal RNA [K14277]
  137604377: U2 spliceosomal RNA [K14277]
  137604378: U2 spliceosomal RNA [K14277]
  137604379: U2 spliceosomal RNA [K14277]
  137604380: U2 spliceosomal RNA [K14277]
  137604381: U2 spliceosomal RNA [K14277]
  137604382: U2 spliceosomal RNA [K14277]
  137604383: U2 spliceosomal RNA [K14277]
  137604384: U2 spliceosomal RNA [K14277]
  137604385: U2 spliceosomal RNA [K14277]
  137604386: U2 spliceosomal RNA [K14277]
  137604387: U2 spliceosomal RNA [K14277]
  137604388: U2 spliceosomal RNA [K14277]
  137604389: U2 spliceosomal RNA [K14277]
  137604390: U2 spliceosomal RNA [K14277]
  137604391: U2 spliceosomal RNA [K14277]
  137604392: U2 spliceosomal RNA [K14277]
  137604393: U2 spliceosomal RNA [K14277]
  137604394: U2 spliceosomal RNA [K14277]
  137604395: U2 spliceosomal RNA [K14277]
  137604396: U2 spliceosomal RNA [K14277]
  137604397: U2 spliceosomal RNA [K14277]
  137604398: U2 spliceosomal RNA [K14277]
  137604399: U2 spliceosomal RNA [K14277]
  137604400: U2 spliceosomal RNA [K14277]
  137604401: U2 spliceosomal RNA [K14277]
  137604402: U2 spliceosomal RNA [K14277]
  137604403: U2 spliceosomal RNA [K14277]
  137604404: U2 spliceosomal RNA [K14277]
  137604405: U2 spliceosomal RNA [K14277]
  137604406: U2 spliceosomal RNA [K14277]
  137604407: U2 spliceosomal RNA [K14277]
  137604408: U2 spliceosomal RNA [K14277]
  137604410: U2 spliceosomal RNA [K14277]
  137604411: U2 spliceosomal RNA [K14277]
  137604412: U2 spliceosomal RNA [K14277]
  137604413: U2 spliceosomal RNA [K14277]
  137604414: U2 spliceosomal RNA [K14277]
  137604415: U2 spliceosomal RNA [K14277]
  137604416: U2 spliceosomal RNA [K14277]
  137604417: U2 spliceosomal RNA [K14277]
  137604418: U2 spliceosomal RNA [K14277]
  137604419: U2 spliceosomal RNA [K14277]
  137604420: U2 spliceosomal RNA [K14277]
  137604421: U2 spliceosomal RNA [K14277]
  137604422: U2 spliceosomal RNA [K14277]
  137604423: U2 spliceosomal RNA [K14277]
  137604424: U2 spliceosomal RNA [K14277]
  137604426: U2 spliceosomal RNA [K14277]
  137604427: U2 spliceosomal RNA [K14277]
  137604428: U2 spliceosomal RNA [K14277]
  137604429: U2 spliceosomal RNA [K14277]
  137604430: U2 spliceosomal RNA [K14277]
  137604431: U2 spliceosomal RNA [K14277]
  137604432: U2 spliceosomal RNA [K14277]
  137604433: U2 spliceosomal RNA [K14277]
  137604434: U2 spliceosomal RNA [K14277]
  137604435: U2 spliceosomal RNA [K14277]
  137604436: U2 spliceosomal RNA [K14277]
  137604437: U2 spliceosomal RNA [K14277]
  137604438: U2 spliceosomal RNA [K14277]
  137604439: U2 spliceosomal RNA [K14277]
  137604440: U2 spliceosomal RNA [K14277]
  137604442: U2 spliceosomal RNA [K14277]
  137604443: U2 spliceosomal RNA [K14277]
  137604444: U2 spliceosomal RNA [K14277]
  137604445: U2 spliceosomal RNA [K14277]
  137604446: U2 spliceosomal RNA [K14277]
  137604447: U2 spliceosomal RNA [K14277]
  137604448: U2 spliceosomal RNA [K14277]
  137604449: U2 spliceosomal RNA [K14277]
  137604450: U2 spliceosomal RNA [K14277]
  137604451: U2 spliceosomal RNA [K14277]
  137604452: U2 spliceosomal RNA [K14277]
  137604453: U2 spliceosomal RNA [K14277]
  137604454: U2 spliceosomal RNA [K14277]
  137604455: U2 spliceosomal RNA [K14277]
  137604456: U2 spliceosomal RNA [K14277]
  137604457: U2 spliceosomal RNA [K14277]
  137604458: U2 spliceosomal RNA [K14277]
  137604459: U2 spliceosomal RNA [K14277]
  137604460: U2 spliceosomal RNA [K14277]
  137604461: U2 spliceosomal RNA [K14277]
  137604462: U2 spliceosomal RNA [K14277]
  137604463: U2 spliceosomal RNA [K14277]
  137604464: U2 spliceosomal RNA [K14277]
  137604465: U2 spliceosomal RNA [K14277]
  137604466: U2 spliceosomal RNA [K14277]
  137604467: U2 spliceosomal RNA [K14277]
  137604468: U2 spliceosomal RNA [K14277]
  137604469: U2 spliceosomal RNA [K14277]
  137604470: U2 spliceosomal RNA [K14277]
  137604471: U2 spliceosomal RNA [K14277]
  137604472: U2 spliceosomal RNA [K14277]
  137604473: U2 spliceosomal RNA [K14277]
  137604474: U2 spliceosomal RNA [K14277]
  137604475: U2 spliceosomal RNA [K14277]
  137604476: U2 spliceosomal RNA [K14277]
  137604478: U2 spliceosomal RNA [K14277]
  137604479: U2 spliceosomal RNA [K14277]
  137604484: U2 spliceosomal RNA [K14277]
  137604485: U2 spliceosomal RNA [K14277]
  137604486: U2 spliceosomal RNA [K14277]
  137604496: U2 spliceosomal RNA [K14277]
  137604497: U2 spliceosomal RNA [K14277]
  137604508: U2 spliceosomal RNA [K14277]
  137604510: U2 spliceosomal RNA [K14277]
  137604511: U2 spliceosomal RNA [K14277]
  137604512: U2 spliceosomal RNA [K14277]
  137604513: U2 spliceosomal RNA [K14277]
  137604514: U2 spliceosomal RNA [K14277]
  137604515: U2 spliceosomal RNA [K14277]
  137604516: U2 spliceosomal RNA [K14277]
  137604517: U2 spliceosomal RNA [K14277]
  137604518: U2 spliceosomal RNA [K14277]
  137604519: U2 spliceosomal RNA [K14277]
  137604520: U2 spliceosomal RNA [K14277]
  137604521: U2 spliceosomal RNA [K14277]
  137604522: U2 spliceosomal RNA [K14277]
  137604523: U2 spliceosomal RNA [K14277]
  137604524: U2 spliceosomal RNA [K14277]
  137604525: U2 spliceosomal RNA [K14277]
  137604526: U2 spliceosomal RNA [K14277]
  137604527: U2 spliceosomal RNA [K14277]
  137604528: U2 spliceosomal RNA [K14277]
  137604529: U2 spliceosomal RNA [K14277]
  137604530: U2 spliceosomal RNA [K14277]
  137604531: U2 spliceosomal RNA [K14277]
  137604532: U2 spliceosomal RNA [K14277]
  137604533: U2 spliceosomal RNA [K14277]
  137604534: U2 spliceosomal RNA [K14277]
  137604535: U2 spliceosomal RNA [K14277]
  137604536: U2 spliceosomal RNA [K14277]
  137604537: U2 spliceosomal RNA [K14277]
  137607890: U2 spliceosomal RNA [K14277]
  137607891: U2 spliceosomal RNA [K14277]
  137607892: U2 spliceosomal RNA [K14277]
  137607893: U2 spliceosomal RNA [K14277]
  137607894: U2 spliceosomal RNA [K14277]
  137607895: U2 spliceosomal RNA [K14277]
  137607896: U2 spliceosomal RNA [K14277]
  137607897: U2 spliceosomal RNA [K14277]
  137607898: U2 spliceosomal RNA [K14277]
  137607899: U2 spliceosomal RNA [K14277]
  137607901: U2 spliceosomal RNA [K14277]
  137607903: U2 spliceosomal RNA [K14277]
  137607907: U2 spliceosomal RNA [K14277]
  137607909: U2 spliceosomal RNA [K14277]
  137607910: U2 spliceosomal RNA [K14277]
  137607918: U2 spliceosomal RNA [K14277]
  137607930: U2 spliceosomal RNA [K14277]
  137607931: U2 spliceosomal RNA [K14277]
  137607932: U2 spliceosomal RNA [K14277]
  137607933: U2 spliceosomal RNA [K14277]
  137607934: U2 spliceosomal RNA [K14277]
  137607935: U2 spliceosomal RNA [K14277]
  137607936: U2 spliceosomal RNA [K14277]
  137607938: U2 spliceosomal RNA [K14277]
  137607939: U2 spliceosomal RNA [K14277]
  137607940: U2 spliceosomal RNA [K14277]
  137607941: U2 spliceosomal RNA [K14277]
  137607942: U2 spliceosomal RNA [K14277]
  137607944: U2 spliceosomal RNA [K14277]
  137607945: U2 spliceosomal RNA [K14277]
  137607946: U2 spliceosomal RNA [K14277]
  137607947: U2 spliceosomal RNA [K14277]
  137607948: U2 spliceosomal RNA [K14277]
  137607949: U2 spliceosomal RNA [K14277]
  137607950: U2 spliceosomal RNA [K14277]
  137607951: U2 spliceosomal RNA [K14277]
  137607952: U2 spliceosomal RNA [K14277]
  137607953: U2 spliceosomal RNA [K14277]
  137607954: U2 spliceosomal RNA [K14277]
  137607955: U2 spliceosomal RNA [K14277]
  137607956: U2 spliceosomal RNA [K14277]
  137607957: U2 spliceosomal RNA [K14277]
  137607958: U2 spliceosomal RNA [K14277]
  137607959: U2 spliceosomal RNA [K14277]
  137607960: U2 spliceosomal RNA [K14277]
  137607961: U2 spliceosomal RNA [K14277]
  137607962: U2 spliceosomal RNA [K14277]
  137607963: U2 spliceosomal RNA [K14277]
  137607964: U2 spliceosomal RNA [K14277]
  137607965: U2 spliceosomal RNA [K14277]
  137607966: U2 spliceosomal RNA [K14277]
  137607967: U2 spliceosomal RNA [K14277]
  137607968: U2 spliceosomal RNA [K14277]
  137607969: U2 spliceosomal RNA [K14277]
  137607970: U2 spliceosomal RNA [K14277]
  137607971: U2 spliceosomal RNA [K14277]
  137607972: U2 spliceosomal RNA [K14277]
  137607973: U2 spliceosomal RNA [K14277]
  137607974: U2 spliceosomal RNA [K14277]
  137607975: U2 spliceosomal RNA [K14277]
  137607976: U2 spliceosomal RNA [K14277]
  137607977: U2 spliceosomal RNA [K14277]
  137613926: U2 spliceosomal RNA [K14277]
  137588960: U5 spliceosomal RNA [K14279]
  137588965: U5 spliceosomal RNA [K14279]
  137588966: U5 spliceosomal RNA [K14279]
  137588967: U5 spliceosomal RNA [K14279]
  137589492: U5 spliceosomal RNA [K14279]
  137589498: U5 spliceosomal RNA [K14279]
  137589502: U5 spliceosomal RNA [K14279]
  137589507: U5 spliceosomal RNA [K14279]
  137589512: U5 spliceosomal RNA [K14279]
  137589518: U5 spliceosomal RNA [K14279]
  137589523: U5 spliceosomal RNA [K14279]
  137589527: U5 spliceosomal RNA [K14279]
  137589532: U5 spliceosomal RNA [K14279]
  137589537: U5 spliceosomal RNA [K14279]
  137589542: U5 spliceosomal RNA [K14279]
  137589549: U5 spliceosomal RNA [K14279]
  137589555: U5 spliceosomal RNA [K14279]
  137589560: U5 spliceosomal RNA [K14279]
  137589563: U5 spliceosomal RNA [K14279]
  137589570: U5 spliceosomal RNA [K14279]
  137589575: U5 spliceosomal RNA [K14279]
  137589582: U5 spliceosomal RNA [K14279]
  137589588: U5 spliceosomal RNA [K14279]
  137589591: U5 spliceosomal RNA [K14279]
  137589598: U5 spliceosomal RNA [K14279]
  137589603: U5 spliceosomal RNA [K14279]
  137589610: U5 spliceosomal RNA [K14279]
  137589615: U5 spliceosomal RNA [K14279]
  137589622: U5 spliceosomal RNA [K14279]
  137589625: U5 spliceosomal RNA [K14279]
  137589628: U5 spliceosomal RNA [K14279]
  137589634: U5 spliceosomal RNA [K14279]
  137589642: U5 spliceosomal RNA [K14279]
  137589649: U5 spliceosomal RNA [K14279]
  137589657: U5 spliceosomal RNA [K14279]
  137589664: U5 spliceosomal RNA [K14279]
  137589671: U5 spliceosomal RNA [K14279]
  137589678: U5 spliceosomal RNA [K14279]
  137589684: U5 spliceosomal RNA [K14279]
  137589690: U5 spliceosomal RNA [K14279]
  137589697: U5 spliceosomal RNA [K14279]
  137589705: U5 spliceosomal RNA [K14279]
  137589713: U5 spliceosomal RNA [K14279]
  137589720: U5 spliceosomal RNA [K14279]
  137589728: U5 spliceosomal RNA [K14279]
  137589734: U5 spliceosomal RNA [K14279]
  137589742: U5 spliceosomal RNA [K14279]
  137589753: U5 spliceosomal RNA [K14279]
  137589764: U5 spliceosomal RNA [K14279]
  137589775: U5 spliceosomal RNA [K14279]
  137589786: U5 spliceosomal RNA [K14279]
  137589797: U5 spliceosomal RNA [K14279]
  137589808: U5 spliceosomal RNA [K14279]
  137589819: U5 spliceosomal RNA [K14279]
  137589830: U5 spliceosomal RNA [K14279]
  137589841: U5 spliceosomal RNA [K14279]
  137589852: U5 spliceosomal RNA [K14279]
  137589863: U5 spliceosomal RNA [K14279]
  137589874: U5 spliceosomal RNA [K14279]
  137589885: U5 spliceosomal RNA [K14279]
  137589896: U5 spliceosomal RNA [K14279]
  137589907: U5 spliceosomal RNA [K14279]
  137589918: U5 spliceosomal RNA [K14279]
  137589929: U5 spliceosomal RNA [K14279]
  137589940: U5 spliceosomal RNA [K14279]
  137589951: U5 spliceosomal RNA [K14279]
  137589962: U5 spliceosomal RNA [K14279]
  137589973: U5 spliceosomal RNA [K14279]
  137589984: U5 spliceosomal RNA [K14279]
  137589995: U5 spliceosomal RNA [K14279]
  137590006: U5 spliceosomal RNA [K14279]
  137590017: U5 spliceosomal RNA [K14279]
  137590028: U5 spliceosomal RNA [K14279]
  137590039: U5 spliceosomal RNA [K14279]
  137590050: U5 spliceosomal RNA [K14279]
  137590061: U5 spliceosomal RNA [K14279]
  137590072: U5 spliceosomal RNA [K14279]
  137590083: U5 spliceosomal RNA [K14279]
  137590094: U5 spliceosomal RNA [K14279]
  137590105: U5 spliceosomal RNA [K14279]
  137590116: U5 spliceosomal RNA [K14279]
  137590127: U5 spliceosomal RNA [K14279]
  137590138: U5 spliceosomal RNA [K14279]
  137590149: U5 spliceosomal RNA [K14279]
  137590158: U5 spliceosomal RNA [K14279]
  137590164: U5 spliceosomal RNA [K14279]
  137590167: U5 spliceosomal RNA [K14279]
  137590172: U5 spliceosomal RNA [K14279]
  137590177: U5 spliceosomal RNA [K14279]
  137590180: U5 spliceosomal RNA [K14279]
  137590184: U5 spliceosomal RNA [K14279]
  137590189: U5 spliceosomal RNA [K14279]
  137590197: U5 spliceosomal RNA [K14279]
  137590202: U5 spliceosomal RNA [K14279]
  137590206: U5 spliceosomal RNA [K14279]
  137590211: U5 spliceosomal RNA [K14279]
  137590215: U5 spliceosomal RNA [K14279]
  137590220: U5 spliceosomal RNA [K14279]
  137590228: U5 spliceosomal RNA [K14279]
  137590233: U5 spliceosomal RNA [K14279]
  137590238: U5 spliceosomal RNA [K14279]
  137590241: U5 spliceosomal RNA [K14279]
  137590245: U5 spliceosomal RNA [K14279]
  137590247: U5 spliceosomal RNA [K14279]
  137590251: U5 spliceosomal RNA [K14279]
  137590256: U5 spliceosomal RNA [K14279]
  137590258: U5 spliceosomal RNA [K14279]
  137590263: U5 spliceosomal RNA [K14279]
  137590269: U5 spliceosomal RNA [K14279]
  137590273: U5 spliceosomal RNA [K14279]
  137590279: U5 spliceosomal RNA [K14279]
  137590284: U5 spliceosomal RNA [K14279]
  137590287: U5 spliceosomal RNA [K14279]
  137590292: U5 spliceosomal RNA [K14279]
  137590302: U5 spliceosomal RNA [K14279]
  137590304: U5 spliceosomal RNA [K14279]
  137590310: U5 spliceosomal RNA [K14279]
  137590315: U5 spliceosomal RNA [K14279]
  137590320: U5 spliceosomal RNA [K14279]
  137590326: U5 spliceosomal RNA [K14279]
  137590332: U5 spliceosomal RNA [K14279]
  137590336: U5 spliceosomal RNA [K14279]
  137590340: U5 spliceosomal RNA [K14279]
  137590344: U5 spliceosomal RNA [K14279]
  137590346: U5 spliceosomal RNA [K14279]
  137590348: U5 spliceosomal RNA [K14279]
  137590353: U5 spliceosomal RNA [K14279]
  137590360: U5 spliceosomal RNA [K14279]
  137590366: U5 spliceosomal RNA [K14279]
  137590371: U5 spliceosomal RNA [K14279]
  137590376: U5 spliceosomal RNA [K14279]
  137590382: U5 spliceosomal RNA [K14279]
  137590389: U5 spliceosomal RNA [K14279]
  137590392: U5 spliceosomal RNA [K14279]
  137590399: U5 spliceosomal RNA [K14279]
  137590404: U5 spliceosomal RNA [K14279]
  137590408: U5 spliceosomal RNA [K14279]
  137590410: U5 spliceosomal RNA [K14279]
  137590417: U5 spliceosomal RNA [K14279]
  137590420: U5 spliceosomal RNA [K14279]
  137590426: U5 spliceosomal RNA [K14279]
  137590430: U5 spliceosomal RNA [K14279]
  137590435: U5 spliceosomal RNA [K14279]
  137590438: U5 spliceosomal RNA [K14279]
  137590445: U5 spliceosomal RNA [K14279]
  137590448: U5 spliceosomal RNA [K14279]
  137590455: U5 spliceosomal RNA [K14279]
  137590460: U5 spliceosomal RNA [K14279]
  137590466: U5 spliceosomal RNA [K14279]
  137590473: U5 spliceosomal RNA [K14279]
  137590480: U5 spliceosomal RNA [K14279]
  137590487: U5 spliceosomal RNA [K14279]
  137590491: U5 spliceosomal RNA [K14279]
  137590496: U5 spliceosomal RNA [K14279]
  137590503: U5 spliceosomal RNA [K14279]
  137590508: U5 spliceosomal RNA [K14279]
  137590515: U5 spliceosomal RNA [K14279]
  137590521: U5 spliceosomal RNA [K14279]
  137590525: U5 spliceosomal RNA [K14279]
  137590531: U5 spliceosomal RNA [K14279]
  137590537: U5 spliceosomal RNA [K14279]
  137590541: U5 spliceosomal RNA [K14279]
  137590547: U5 spliceosomal RNA [K14279]
  137590554: U5 spliceosomal RNA [K14279]
  137590558: U5 spliceosomal RNA [K14279]
  137590565: U5 spliceosomal RNA [K14279]
  137590571: U5 spliceosomal RNA [K14279]
  137590576: U5 spliceosomal RNA [K14279]
  137590583: U5 spliceosomal RNA [K14279]
  137590590: U5 spliceosomal RNA [K14279]
  137590595: U5 spliceosomal RNA [K14279]
  137590600: U5 spliceosomal RNA [K14279]
  137590606: U5 spliceosomal RNA [K14279]
  137590611: U5 spliceosomal RNA [K14279]
  137590616: U5 spliceosomal RNA [K14279]
  137590621: U5 spliceosomal RNA [K14279]
  137590626: U5 spliceosomal RNA [K14279]
  137590630: U5 spliceosomal RNA [K14279]
  137590636: U5 spliceosomal RNA [K14279]
  137590640: U5 spliceosomal RNA [K14279]
  137590644: U5 spliceosomal RNA [K14279]
  137590648: U5 spliceosomal RNA [K14279]
  137590653: U5 spliceosomal RNA [K14279]
  137590659: U5 spliceosomal RNA [K14279]
  137590665: U5 spliceosomal RNA [K14279]
  137590672: U5 spliceosomal RNA [K14279]
  137590675: U5 spliceosomal RNA [K14279]
  137590680: U5 spliceosomal RNA [K14279]
  137590686: U5 spliceosomal RNA [K14279]
  137590693: U5 spliceosomal RNA [K14279]
  137590697: U5 spliceosomal RNA [K14279]
  137590702: U5 spliceosomal RNA [K14279]
  137590707: U5 spliceosomal RNA [K14279]
  137590712: U5 spliceosomal RNA [K14279]
  137590719: U5 spliceosomal RNA [K14279]
  137590726: U5 spliceosomal RNA [K14279]
  137590731: U5 spliceosomal RNA [K14279]
  137590737: U5 spliceosomal RNA [K14279]
  137590744: U5 spliceosomal RNA [K14279]
  137590752: U5 spliceosomal RNA [K14279]
  137590759: U5 spliceosomal RNA [K14279]
  137590761: U5 spliceosomal RNA [K14279]
  137590762: U5 spliceosomal RNA [K14279]
  137590763: U5 spliceosomal RNA [K14279]
  137590764: U5 spliceosomal RNA [K14279]
  137590765: U5 spliceosomal RNA [K14279]
  137590768: U5 spliceosomal RNA [K14279]
  137590773: U5 spliceosomal RNA [K14279]
  137590780: U5 spliceosomal RNA [K14279]
  137590784: U5 spliceosomal RNA [K14279]
  137590788: U5 spliceosomal RNA [K14279]
  137590794: U5 spliceosomal RNA [K14279]
  137590801: U5 spliceosomal RNA [K14279]
  137590807: U5 spliceosomal RNA [K14279]
  137590810: U5 spliceosomal RNA [K14279]
  137590812: U5 spliceosomal RNA [K14279]
  137590817: U5 spliceosomal RNA [K14279]
  137590825: U5 spliceosomal RNA [K14279]
  137590830: U5 spliceosomal RNA [K14279]
  137590839: U5 spliceosomal RNA [K14279]
  137590844: U5 spliceosomal RNA [K14279]
  137590848: U5 spliceosomal RNA [K14279]
  137590854: U5 spliceosomal RNA [K14279]
  137590857: U5 spliceosomal RNA [K14279]
  137590863: U5 spliceosomal RNA [K14279]
  137590865: U5 spliceosomal RNA [K14279]
  137590869: U5 spliceosomal RNA [K14279]
  137590872: U5 spliceosomal RNA [K14279]
  137590877: U5 spliceosomal RNA [K14279]
  137590881: U5 spliceosomal RNA [K14279]
  137590886: U5 spliceosomal RNA [K14279]
  137590890: U5 spliceosomal RNA [K14279]
  137590896: U5 spliceosomal RNA [K14279]
  137590904: U5 spliceosomal RNA [K14279]
  137590907: U5 spliceosomal RNA [K14279]
  137590911: U5 spliceosomal RNA [K14279]
  137590916: U5 spliceosomal RNA [K14279]
  137590919: U5 spliceosomal RNA [K14279]
  137590923: U5 spliceosomal RNA [K14279]
  137590929: U5 spliceosomal RNA [K14279]
  137590936: U5 spliceosomal RNA [K14279]
  137590941: U5 spliceosomal RNA [K14279]
  137590949: U5 spliceosomal RNA [K14279]
  137590956: U5 spliceosomal RNA [K14279]
  137590965: U5 spliceosomal RNA [K14279]
  137590973: U5 spliceosomal RNA [K14279]
  137590979: U5 spliceosomal RNA [K14279]
  137590987: U5 spliceosomal RNA [K14279]
  137590995: U5 spliceosomal RNA [K14279]
  137591001: U5 spliceosomal RNA [K14279]
  137591008: U5 spliceosomal RNA [K14279]
  137591013: U5 spliceosomal RNA [K14279]
  137591019: U5 spliceosomal RNA [K14279]
  137591030: U5 spliceosomal RNA [K14279]
  137591041: U5 spliceosomal RNA [K14279]
  137591052: U5 spliceosomal RNA [K14279]
  137591063: U5 spliceosomal RNA [K14279]
  137591122: U5 spliceosomal RNA [K14279]
  137591131: U5 spliceosomal RNA [K14279]
  137591136: U5 spliceosomal RNA [K14279]
  137591140: U5 spliceosomal RNA [K14279]
  137591145: U5 spliceosomal RNA [K14279]
  137591146: U5 spliceosomal RNA [K14279]
  137591151: U5 spliceosomal RNA [K14279]
  137591154: U5 spliceosomal RNA [K14279]
  137591160: U5 spliceosomal RNA [K14279]
  137591164: U5 spliceosomal RNA [K14279]
  137591168: U5 spliceosomal RNA [K14279]
  137591174: U5 spliceosomal RNA [K14279]
  137591178: U5 spliceosomal RNA [K14279]
  137591183: U5 spliceosomal RNA [K14279]
  137591189: U5 spliceosomal RNA [K14279]
  137591194: U5 spliceosomal RNA [K14279]
  137591196: U5 spliceosomal RNA [K14279]
  137591199: U5 spliceosomal RNA [K14279]
  137591205: U5 spliceosomal RNA [K14279]
  137591209: U5 spliceosomal RNA [K14279]
  137591211: U5 spliceosomal RNA [K14279]
  137591215: U5 spliceosomal RNA [K14279]
  137591220: U5 spliceosomal RNA [K14279]
  137591222: U5 spliceosomal RNA [K14279]
  137605546: U5 spliceosomal RNA [K14279]
  casc3 (137610013): protein CASC3 [K14323]
  srsf9 (137608278): serine/arginine-rich splicing factor 9 [K21123]
  cwc25 (137600067): pre-mRNA-splicing factor CWC25 [K28450]
  yju2 (137610768): splicing factor YJU2 [K28527]
